A KEGG organism pathway
Organism: Girardinichthys multiradiatus (darkedged splitfin) (Eukaryotes > Animals > Fishes > other Teleostei)
Genes are placed on KEGG's reference pathway by orthology. The organism may not use every step.

## Interactions and regulation (reference wiring, genes placed by orthology)
  tnfa activates tnfrsf1a/si:ch211-112c15.8 and tnfrsf1b.
  tnfrsf1a/si:ch211-112c15.8 activates tradd.
  tradd activates traf2b/124878632 [TRAF2]/124872818 [TRAF2].
  traf2b/124878632 [TRAF2]/124872818 [TRAF2] indirectly activates mtor, mapk10 group (mapk10, mapk8a, mapk9, mapk8b) and ikbkb group (ikbkb, ikbkg, 124858595 [IKBKA], 124875252 [IKBKA]).
  mtor inhibits irs2b group (irs2b, irs4b, si:ch211-284e13.4, si:ch73-335l21.1, 124861643 [IRS2]).
  ikbkb group activates nfkbiab/nfkbie/124882098 [NFKBIA] by phosphorylation.
  ikbkb group inhibits irs2b group by phosphorylation.
  mapk10 group inhibits irs2b group by phosphorylation.
  tnfrsf1b activates traf2b/124878632 [TRAF2]/124872818 [TRAF2].
  nfkb1/rela dissociates from nfkbiab/nfkbie/124882098 [NFKBIA].
  nfkb1/rela induces expression of socs3b/124864481 [SOCS3]/124862195 [SOCS3].
  socs3b/124864481 [SOCS3]/124862195 [SOCS3] inhibits irs2b group, lepr and jak2b/jak2a.
  lepr activates jak2b/jak2a.
  lepr indirectly activates pparab/124883272 [NR1C1] and stk11.
  jak2b/jak2a activates 124862739 [STAT3]/124864363 [STAT3] and ptpn11a/ptpn11b by phosphorylation.
  124862739 [STAT3]/124864363 [STAT3] induces expression of socs3b/124864481 [SOCS3]/124862195 [SOCS3], 124879197 [POMC]/124881661 [POMC]/124861481 [POMC] and cpt1ab group (cpt1ab, cpt1b, 124862825 [CPT1A], 124864273 [CPT1A], 124875248 [CPT1A]).
  124862739 [STAT3]/124864363 [STAT3] represses expression of ppargc1a, asip2b/124867518 [AGRP] and npy/124866072 [NPY].
  cpt1ab group is linked to acsl3b group (acsl3b, acsl6, acsl3a, acsl2, acsl4a, acsl1a, acsl5, acsbg2, 124860806 [ACSL], 124877831 [ACSBG]) via Acyl-CoA.
  acsl3b group is linked to Fatty acid (relation type not given).
  pparab/124883272 [NR1C1] induces expression of cpt1ab group.
  pparab/124883272 [NR1C1] is linked to Long-chain fatty acid (relation type not given).
  stk11 activates prkaa1 group (prkaa1, prkaa2, prkab1b, prkab1a, prkag3b, prkag3a, 124869932 [PRKAG], 124857371 [PRKAG], 124857837 [PRKAG]) by phosphorylation.
  prkaa1 group indirectly activates slc2a1c group (slc2a1c, 124880686 [SLC2A4], 124856179 [SLC2A1], 124856181 [SLC2A1], 124867126 [SLC2A1]).
  prkaa1 group indirectly inhibits pck1/pck2 and g6pc1a.2 group (g6pc1a.2, g6pc1a.1, g6pc3, 124871660 [G6PC]).
  prkaa1 group inhibits acacb by phosphorylation.
  acacb is linked to cpt1ab group via Malonyl-CoA.
  prkcq activates ikbkb group and mapk10 group.
  prkcq is linked to Diacylglycerol (relation type not given).
  akt2 group (akt2, akt3b, akt1, 124858601 [AKT]) is linked to N-Acylsphingosine (relation type not given).
  cd36 is linked to Fatty acid (relation type not given).
  124883314 [LEP] activates lepr.
  adipor2/adipor1a indirectly activates pparab/124883272 [NR1C1].
  adipor2/adipor1a binds appl1.
  Calcium cation activates 124872922 [CAMKK2].
  124872922 [CAMKK2] activates prkaa1 group by phosphorylation.
  rxrbb group (rxrbb, rxraa, rxrba, rxrgb) is linked to 9-cis-Retinoic acid (relation type not given).

## Genes
  tnfa (124879956): tumor necrosis factor a (TNF superfamily, member 2) isoform X1 [K03156]
  si:ch211-112c15.8 (124862998): tumor necrosis factor receptor superfamily member 1A isoform X1 [K03158]
  tnfrsf1a (124866320): tumor necrosis factor receptor superfamily member 1A [K03158]
  tradd (124866713): tumor necrosis factor receptor type 1-associated DEATH domain protein isoform X1 [K03171]
  tnfrsf1b (124857375): tumor necrosis factor receptor superfamily member 1B [K05141]
  124878632: TNF receptor-associated factor 2-like isoform X1 [K03173; EC 2.3.2.27]
  124872818: TNF receptor-associated factor 2-like [K03173; EC 2.3.2.27]
  traf2b (124872824): TNF receptor-associated factor 2 isoform X1 [K03173; EC 2.3.2.27]
  mtor (124867337): serine/threonine-protein kinase mTOR [K07203; EC 2.7.11.1]
  mapk10 (124872468): mitogen-activated protein kinase 10 isoform X1 [K04440; EC 2.7.11.24]
  mapk8a (124859135): mitogen-activated protein kinase 8 [K04440; EC 2.7.11.24]
  mapk9 (124860150): mitogen-activated protein kinase 9 isoform X1 [K04440; EC 2.7.11.24]
  mapk8b (124875307): mitogen-activated protein kinase 8 isoform X1 [K04440; EC 2.7.11.24]
  124858595: inhibitor of nuclear factor kappa-B kinase subunit alpha-like [K04467; EC 2.7.11.10]
  124875252: inhibitor of nuclear factor kappa-B kinase subunit alpha-like [K04467; EC 2.7.11.10]
  ikbkb (124877211): inhibitor of nuclear factor kappa-B kinase subunit beta [K07209; EC 2.7.11.10]
  ikbkg (124876519): NF-kappa-B essential modulator isoform X1 [K07210]
  nfkbiab (124855522): nuclear factor of kappa light polypeptide gene enhancer in B-cells inhibitor, alpha b [K04734]
  124882098: NF-kappa-B inhibitor alpha-like [K04734]
  nfkbie (124882550): NF-kappa-B inhibitor epsilon [K05872]
  nfkb1 (124860291): nuclear factor NF-kappa-B p105 subunit isoform X1 [K02580]
  rela (124880275): transcription factor p65 isoform X1 [K04735]
  124864481: suppressor of cytokine signaling 3-like isoform X1 [K04696]
  124862195: suppressor of cytokine signaling 3-like [K04696]
  socs3b (124875219): suppressor of cytokine signaling 3b [K04696]
  si:ch211-284e13.4 (124876829): insulin receptor substrate 1-B [K16172]
  si:ch73-335l21.1 (124880703): insulin receptor substrate 1-B [K16172]
  irs2b (124871251): insulin receptor substrate 2 isoform X1 [K07187]
  irs4b (124880406): insulin receptor substrate 2-A [K07187]
  124861643: insulin receptor substrate 2-like isoform X1 [K07187]
  akt2 (124883780): RAC-beta serine/threonine-protein kinase [K04456; EC 2.7.11.1]
  124858601: RAC-gamma serine/threonine-protein kinase [K04456; EC 2.7.11.1]
  akt3b (124867765): RAC-gamma serine/threonine-protein kinase [K04456; EC 2.7.11.1]
  akt1 (124855241): RAC-alpha serine/threonine-protein kinase [K04456; EC 2.7.11.1]
  cd36 (124882960): platelet glycoprotein 4 [K06259]
  acsl3b (124870262): long-chain-fatty-acid--CoA ligase 3b [K01897; EC 6.2.1.3]
  acsl6 (124876630): long-chain-fatty-acid--CoA ligase 6 isoform X1 [K01897; EC 6.2.1.3]
  acsl3a (124883849): long-chain-fatty-acid--CoA ligase 3a [K01897; EC 6.2.1.3]
  acsl2 (124877516): long-chain-fatty-acid--CoA ligase 1 [K01897; EC 6.2.1.3]
  acsl4a (124860768): long-chain-fatty-acid--CoA ligase 4 [K01897; EC 6.2.1.3]
  124860806: long-chain-fatty-acid--CoA ligase 1-like isoform X1 [K01897; EC 6.2.1.3]
  acsl1a (124868158): long-chain-fatty-acid--CoA ligase 1a isoform X1 [K01897; EC 6.2.1.3]
  acsl5 (124875728): long-chain-fatty-acid--CoA ligase 5 [K01897; EC 6.2.1.3]
  124877831: long-chain-fatty-acid--CoA ligase ACSBG2-like [K15013; EC 6.2.1.3]
  acsbg2 (124874500): long-chain-fatty-acid--CoA ligase ACSBG2 isoform X1 [K15013; EC 6.2.1.3]
  prkcq (124882684): protein kinase C theta type [K18052; EC 2.7.11.13]
  124883314: leptin-B-like [K05424]
  lepr (124874331): leptin receptor isoform X1 [K05062]
  jak2b (124878258): tyrosine-protein kinase JAK2 [K04447; EC 2.7.10.2]
  jak2a (124872406): tyrosine-protein kinase JAK2a [K04447; EC 2.7.10.2]
  124862739: signal transducer and activator of transcription 3-like [K04692]
  124864363: signal transducer and activator of transcription 3-like [K04692]
  124879197: pro-opiomelanocortin-like [K05228]
  124881661: pro-opiomelanocortin-like [K05228]
  124861481: pro-opiomelanocortin-like [K05228]
  124867518: agouti-related protein [K05231]
  asip2b (124869472): agouti-signaling protein 2b [K05231]
  124866072: peptide YY-like [K05232]
  npy (124879281): pro-neuropeptide Y [K05232]
  ppargc1a (124880702): peroxisome proliferator-activated receptor gamma coactivator 1-alpha isoform X1 [K07202]
  pck1 (124856982): phosphoenolpyruvate carboxykinase, cytosolic [GTP] [K01596; EC 4.1.1.32]
  pck2 (124858081): phosphoenolpyruvate carboxykinase [GTP], mitochondrial isoform X1 [K01596; EC 4.1.1.32]
  124871660: glucose-6-phosphatase 2-like isoform X1 [K01084; EC 3.1.3.9]
  g6pc1a.2 (124874840): glucose-6-phosphatase catalytic subunit 1 [K01084; EC 3.1.3.9]
  g6pc1a.1 (124874856): glucose-6-phosphatase a, catalytic subunit, tandem duplicate 1 isoform X1 [K01084; EC 3.1.3.9]
  g6pc3 (124875607): glucose-6-phosphatase 3 [K01084; EC 3.1.3.9]
  ptpn11a (124872082): tyrosine-protein phosphatase non-receptor type 11 isoform X1 [K07293; EC 3.1.3.48]
  ptpn11b (124866921): tyrosine-protein phosphatase non-receptor type 11b [K07293; EC 3.1.3.48]
  124883272: peroxisome proliferator-activated receptor alpha-like isoform X1 [K07294]
  pparab (124881971): peroxisome proliferator-activated receptor alpha b [K07294]
  rxrbb (124866088): retinoic acid receptor RXR-beta-B isoform X1 [K08524]
  rxraa (124872421): retinoic acid receptor RXR-alpha-A isoform X1 [K08524]
  rxrba (124878799): retinoic acid receptor RXR-beta-A isoform X1 [K08525]
  rxrgb (124874509): retinoic acid receptor RXR-gamma-B isoform X1 [K08526]
  adipor2 (124883290): adiponectin receptor protein 2 [K07297]
  adipor1a (124856491): adiponectin receptor protein 1a [K07297]
  appl1 (124856620): DCC-interacting protein 13-alpha [K08733]
  stk11 (124870426): serine/threonine-protein kinase STK11 [K07298; EC 2.7.11.1]
  124872922: calcium/calmodulin-dependent protein kinase kinase 2 [K07359; EC 2.7.11.17]
  prkaa1 (124872711): 5'-AMP-activated protein kinase catalytic subunit alpha-1 isoform X1 [K07198; EC 2.7.11.31]
  prkaa2 (124873586): 5'-AMP-activated protein kinase catalytic subunit alpha-2 [K07198; EC 2.7.11.31]
  prkab1b (124877269): 5'-AMP-activated protein kinase subunit beta-1b [K07199]
  prkab1a (124872782): 5'-AMP-activated protein kinase subunit beta-1a isoform X1 [K07199]
  124869932: 5'-AMP-activated protein kinase subunit gamma-1-like isoform X1 [K07200]
  prkag3b (124871092): 5'-AMP-activated protein kinase subunit gamma-3b [K07200]
  124857371: 5'-AMP-activated protein kinase subunit gamma-1-like [K07200]
  124857837: 5'-AMP-activated protein kinase subunit gamma-2-like [K07200]
  prkag3a (124861372): 5'-AMP-activated protein kinase subunit gamma-1 isoform X1 [K07200]
  acacb (124877619): acetyl-CoA carboxylase isoform X1 [K01946; EC 6.4.1.2, 6.3.4.14, 2.1.3.15]
  124862825: carnitine O-palmitoyltransferase 1, liver isoform-like isoform X1 [K08765; EC 2.3.1.21]
  124864273: carnitine O-palmitoyltransferase 1, liver isoform-like isoform X1 [K08765; EC 2.3.1.21]
  cpt1ab (124857949): carnitine O-palmitoyltransferase 1, liver isoform isoform X1 [K08765; EC 2.3.1.21]
  cpt1b (124860919): carnitine O-palmitoyltransferase 1, muscle isoform isoform X1 [K08765; EC 2.3.1.21]
  124875248: carnitine O-palmitoyltransferase 1, liver isoform-like isoform X1 [K08765; EC 2.3.1.21]
  124856179: solute carrier family 2, facilitated glucose transporter member 1-like [K07299]
  124856181: solute carrier family 2, facilitated glucose transporter member 1-like isoform X1 [K07299]
  slc2a1c (124885021): solute carrier family 2, facilitated glucose transporter member 1 [K07299]
  124867126: solute carrier family 2, facilitated glucose transporter member 1-like isoform X1 [K07299]
  124880686: solute carrier family 2, facilitated glucose transporter member 4-like [K07191]

## Compounds on the reference map, across all species
Acyl-CoA; Calcium cation; Malonyl-CoA; Fatty acid; Diacylglycerol; N-Acylsphingosine; Long-chain fatty acid; 9-cis-Retinoic acid

The pathway described above: Adipocytokine signaling pathway - Girardinichthys multiradiatus (darkedged splitfin)
KEGG pathway gmu04920
Class: Organismal Systems > Endocrine system

Increased adipocyte volume and number are positively correlated with leptin production, and negatively correlated with production of adiponectin. Leptin is an important regulator of energy intake and metabolic rate primarily by acting at hypothalamic nuclei. Leptin exerts its anorectic effects by modulating the levels of neuropeptides such as NPY, AGRP, and alpha-MSH. This leptin action is through the JAK kinase, STAT3 phosphorylation, and nuclear transcriptional effect. Adiponectin lowers plasma glucose and FFAs. These effects are partly accounted for by adiponectin-induced AMPK activation, which in turn stimulates skeletal muscle fatty acid oxidation and glucose uptake. Furthermore, activation of AMPK by adiponectin suppresses endogenous glucose production, concomitantly with inhibition of PEPCK and G6Pase expression. The proinflammatory cytokine TNFalpha has been implicated as a link between obesity and insulin resistance. TNFalpha interferes with early steps of insulin signaling. Several data have shown that TNFalpha inhibits IRS1 tyrosine phosphorylation by promoting its serine phosphorylation. Among the serine/threonine kinases activated by TNFalpha, JNK, mTOR and IKK have been shown to be involved in this phosphorylation.

## Related pathways
  MAPK signaling pathway; Insulin signaling pathway
